Organism: Haematobacter massiliensis OT1, genome GCF_004328555.1 (Alphaproteobacteria); 6 of 12 orthologous groups of one pathway present.

- ribA, GTP cyclohydrolase II (COG0807; EC 3.5.4.25): HmaOT1_RS01840 (WP_035712561.1, 362 aa), HmaOT1_RS08780 (WP_035706930.1, 366 aa)
  GTP + 4 H2O = 2,5-diamino-6-hydroxy-4-(5-phosphoribosylamino)-pyrimidine + formate + 2 phosphate + 3 H(+)
- RibD1, Diaminohydroxyphosphoribosylaminopyrimidine deaminase (COG0117; EC 3.5.4.26): HmaOT1_RS08790 (WP_035706933.1, 357 aa)
  2,5-diamino-6-hydroxy-4-(5-phosphoribosylamino)-pyrimidine + H2O + H(+) = 5-amino-6-(5-phospho-D-ribosylamino)uracil + NH4(+)
- RibD2, 5-amino-6-(5-phosphoribosylamino)uracil reductase (COG1985; EC 1.1.1.193): HmaOT1_RS08790 (WP_035706933.1, 357 aa)
  5-amino-6-(5-phospho-D-ribitylamino)uracil + NADP(+) = 5-amino-6-(5-phospho-D-ribosylamino)uracil + NADPH + H(+)
- RibB, 3,4-dihydroxy-2-butanone 4-phosphate synthase (COG0108; EC 4.1.99.12): HmaOT1_RS08780 (WP_035706930.1, 366 aa)
  D-ribulose 5-phosphate = (2S)-2-hydroxy-3-oxobutyl phosphate + formate + H(+)
- RibE, 6,7-dimethyl-8-ribityllumazine synthase (COG0054; EC 2.5.1.78): HmaOT1_RS08775 (WP_035706093.1, 170 aa)
  (2S)-2-hydroxy-3-oxobutyl phosphate + 5-amino-6-(D-ribitylamino)uracil = 6,7-dimethyl-8-(1-D-ribityl)lumazine + phosphate + 2 H2O + H(+)
- RibC, Riboflavin synthase (COG0307; EC 2.5.1.9): HmaOT1_RS08785 (WP_035706097.1, 201 aa), HmaOT1_RS18350 (WP_035711774.1, 215 aa)
  2 6,7-dimethyl-8-(1-D-ribityl)lumazine + H(+) = 5-amino-6-(D-ribitylamino)uracil + riboflavin
Not found in this genome: gch3 (COG2429), ArfB (COG1402), RibCA (COG1731), RifK (COG1339), RibF1 (COG0196), RibL (COG0615)

Pathway or system: Riboflavin/FAD biosynthesis.
